Organism: Actinidia chinensis
Source: MapMan bin assignment (PLAZA 5.0)

Genes assigned to this bin (2):
- Actinidia01520
- Actinidia01690

MapMan bin: Photosynthesis > photophosphorylation > photosystem II > repair and reassembly cycle > photoprotective factor (MPH1)
Identifier: 1.1.1.4.5
Parent bin: Photosynthesis > photophosphorylation > photosystem II > repair and reassembly cycle
